Organism: Ricinus communis
Source: PlantRegMap
Method: promoter motif matches that lie in conserved elements or pass the FunTFBS conservation filter

Targets with a motif in a conserved element (31):
28179.t000005, 28281.t000016, 28629.t000010, 28629.t000011, 28738.t000004, 28842.t000001, 29226.t000003, 29612.t000004, 29631.t000063, 29686.t000017, 29726.t000041, 29726.t000197, 29742.t000017, 29801.t000040, 29801.t000102, 29830.t000010, 29883.t000062, 29901.t000007, 29904.t000075, 29917.t000089, 29929.t000090, 29929.t000151, 29957.t000005, 30039.t000006, 30054.t000017,
30076.t000187, 30170.t000315, 30170.t000666, 30170.t000714, 30174.t000516, 30185.t000016

Regulon: 29269.t000012 targets
